Organism: Paraburkholderia diazotrophica. Proteins placed by automatic annotation (unreviewed entries).

Member: cytochrome-c oxidase (EC 7.1.1.9). Genes: SAMN05192539_1002282 (A0A1H6RGB0), SAMN05192539_1007144 (A0A1H6WJB8), SAMN05192539_100755 (A0A1H6WK92), SAMN05192539_1010115 (A0A1H6YM98), SAMN05192539_1010171 (A0A1H6YVY8)
  4 Fe(II)-[cytochrome c] + O2 + 8 H(+)(in) = 4 Fe(III)-[cytochrome c] + 2 H2O + 4 H(+)(out) [RHEA:11436]

Pathway: oxidative phosphorylation (energy metabolism) in Paraburkholderia diazotrophica.
